Organism: Ectocarpus siliculosus. Proteins placed by automatic annotation (unreviewed entries).

Sub-pathway: D-glyceraldehyde 3-phosphate and glycerone phosphate from D-glucose
Step 2 of 4: glucose-6-phosphate isomerase (EC 5.3.1.9). Genes: pgi (Esi_0626_0005, D7G558), pgi (Esi_0060_0128, D8LQV8)
  alpha-D-glucose 6-phosphate = beta-D-fructose 6-phosphate [RHEA:11816]
Step 3 of 4: diphosphate--fructose-6-phosphate 1-phosphotransferase (EC 2.7.1.90). Genes: Esi_0286_0022 (D7FV23)
  beta-D-fructose 6-phosphate + diphosphate = beta-D-fructose 1,6-bisphosphate + phosphate + H(+) [RHEA:13613]
Step 3 of 4: 6-phosphofructokinase (EC 2.7.1.11). Genes: Esi_0216_0030 (D7FRM0), Esi_0437_0013 (D7G165)
  beta-D-fructose 6-phosphate + ATP = beta-D-fructose 1,6-bisphosphate + ADP + H(+) [RHEA:16109]
Step 4 of 4: fructose-bisphosphate aldolase (EC 4.1.2.13). Genes: Esi_0138_0072 (D7FJY2), FBA1 (Esi_0183_0064, D7FNZ9), FBA1 (Esi_0414_0009, D7G0N7)
  beta-D-fructose 1,6-bisphosphate = D-glyceraldehyde 3-phosphate + dihydroxyacetone phosphate [RHEA:14729]

Sub-pathway: D-glyceraldehyde 3-phosphate from glycerone phosphate
Step 1 of 1: triose-phosphate isomerase (EC 5.3.1.1). Genes: TPI (Esi_0238_0042, D7FSR6), TPI (Esi_0398_0023, D7G091)
  D-glyceraldehyde 3-phosphate = dihydroxyacetone phosphate [RHEA:18585]

Sub-pathway: pyruvate from D-glyceraldehyde 3-phosphate
Step 1 of 5: glyceraldehyde-3-phosphate dehydrogenase (phosphorylating) (EC 1.2.1.12); glyceraldehyde-3-phosphate dehydrogenase (NAD(P)(+)) (phosphorylating) (EC 1.2.1.59). Genes: GAP (Esi_0240_0024, D7FSU9), Esi_0378_0002 (D7FZL5)
  D-glyceraldehyde 3-phosphate + phosphate + NAD(+) = (2R)-3-phospho-glyceroyl phosphate + NADH + H(+) [RHEA:10300]
Step 1 of 5: glyceraldehyde-3-phosphate dehydrogenase (phosphorylating) (EC 1.2.1.12); glyceraldehyde-3-phosphate dehydrogenase (NAD(P)(+)) (phosphorylating) (EC 1.2.1.59). Genes: Esi_0090_0074 (D8LTZ6)
  D-glyceraldehyde 3-phosphate + phosphate + NAD(+) = (2R)-3-phospho-glyceroyl phosphate + NADH + H(+) [RHEA:10300]
  D-glyceraldehyde 3-phosphate + phosphate + NADP(+) = (2R)-3-phospho-glyceroyl phosphate + NADPH + H(+) [RHEA:10296]
Step 2 of 5: phosphoglycerate kinase (EC 2.7.2.3). Genes: PGK (Esi_0014_0076, D8LEV5), Esi_0151_0005 (D8LFP9), Esi_0007_0171 (D8LRT8), Esi_0070_0073 (D8LS77), Esi_0070_0078 (D8LS78)
  (2R)-3-phosphoglycerate + ATP = (2R)-3-phospho-glyceroyl phosphate + ADP [RHEA:14801]
Step 5 of 5: pyruvate kinase (EC 2.7.1.40). Genes: PYK (Esi_0193_0055, D7FPK7), Esi_0349_0012 (D7FYR2), PYK (Esi_0052_0040, D8LP24)
  pyruvate + ATP = phosphoenolpyruvate + ADP + H(+) [RHEA:18157]

Not placed at a step:
Other members. Genes: FBA1 (Esi_0002_0064, D7FPZ7), Esi_0349_0004 (D7FYQ9), Esi_0000_0454 (D8LBH0), Esi_0100_0065 (D8LCB2)

Pathway: glycolysis (carbohydrate degradation) in Ectocarpus siliculosus.
